Arginine and proline metabolism - Novosphingobium humi
KEGG pathway nhum00330
Organism: Novosphingobium humi (Prokaryotes > Bacteria > Alphaproteobacteria > Novosphingobium)
Projected from a reference pathway through KEGG orthologs, so not all of it need apply to this organism.
Only part of this genome's gene assignments is listed here.
Class: Metabolism > Amino acid metabolism

## Proline degradation, proline => glutamate (module M00970, complete in this genome)
(1) L-Proline => (S)-1-Pyrroline-5-carboxylate. L-Proline + Quinone <=> (S)-1-Pyrroline-5-carboxylate + Hydroquinone (R01253, EC 1.5.5.2). Catalysed by RHH-type transcriptional regulator, proline utilization regulon repressor / proline dehydrogenase / delta 1-pyrroline-5-carboxylate dehydrogenase: putA (PQ457_21205).
(2) (S)-1-Pyrroline-5-carboxylate <=> L-Glutamate 5-semialdehyde. L-Glutamate 5-semialdehyde <=> (S)-1-Pyrroline-5-carboxylate + H2O (R03314). Non-enzymatic.
(3) L-Glutamate 5-semialdehyde => L-Glutamate. L-Glutamate 5-semialdehyde + NADP+ + H2O <=> L-Glutamate + NADPH + H+ (R13148, EC 1.2.1.88). Catalysed by RHH-type transcriptional regulator, proline utilization regulon repressor / proline dehydrogenase / delta 1-pyrroline-5-carboxylate dehydrogenase: putA.

## Polyamine biosynthesis, arginine => agmatine => putrescine => spermidine (module M00133, partly present)
(1) L-Arginine => Agmatine. Reaction R00566.
(2) Agmatine => Putrescine. Agmatine + H2O <=> Putrescine + Urea (R01157, EC 3.5.3.11). Catalysed by agmatinase: speB (PQ457_13040).
(3) New starting compound: S-Adenosyl-L-methionine => S-Adenosylmethioninamine. S-Adenosyl-L-methionine + H+ <=> S-Adenosylmethioninamine + CO2 (R00178, EC 4.1.1.50). Catalysed by S-adenosylmethionine decarboxylase: speD (PQ457_11195).
(4) S-Adenosylmethioninamine + Putrescine => Spermidine. S-Adenosylmethioninamine + Putrescine <=> 5'-Methylthioadenosine + Spermidine (R01920, EC 2.5.1.16). Catalysed by spermidine synthase: PQ457_11205.

## Arginine succinyltransferase pathway, arginine => glutamate (module M00879, partly present)
(1) L-Arginine => N2-Succinyl-L-arginine. Succinyl-CoA + L-Arginine <=> CoA + N2-Succinyl-L-arginine (R00832, EC 2.3.1.109). Catalysed by arginine N-succinyltransferase: PQ457_20045, PQ457_20055.
(2) N2-Succinyl-L-arginine => N2-Succinyl-L-ornithine. N2-Succinyl-L-arginine + 2 H2O <=> N2-Succinyl-L-ornithine + CO2 + 2 Ammonia (R04189, EC 3.5.3.23). Catalysed by succinylarginine dihydrolase: PQ457_20050.
(3) N2-Succinyl-L-ornithine => N-Succinyl-L-glutamate 5-semialdehyde. Reaction R04217.
(4) N-Succinyl-L-glutamate 5-semialdehyde => N-Succinyl-L-glutamate. N-Succinyl-L-glutamate 5-semialdehyde + NAD+ + H2O <=> N-Succinyl-L-glutamate + NADH + H+ (R05049, EC 1.2.1.71). Catalysed by succinylglutamic semialdehyde dehydrogenase: PQ457_11365, astD (PQ457_20060).
(5) N-Succinyl-L-glutamate => L-Glutamate. Reaction R00411.

## GABA biosynthesis, eukaryotes, putrescine => GABA (module M00135, partly present)
(1) Putrescine => N-Acetylputrescine. Reaction R01156.
(2) N-Acetylputrescine => N4-Acetylaminobutanal. N-Acetylputrescine + H2O + Oxygen <=> N4-Acetylaminobutanal + Ammonia + Hydrogen peroxide (R04025, EC 1.4.3.4). Catalysed by monoamine oxidase: PQ457_11715, PQ457_11720, PQ457_13680.
(3) N4-Acetylaminobutanal => 4-Acetamidobutanoate. N4-Acetylaminobutanal + NAD+ + H2O <=> 4-Acetamidobutanoate + NADH + H+ (R05050, EC 1.2.1.3). Catalysed by aldehyde dehydrogenase (NAD+): PQ457_02280, PQ457_04840, PQ457_06255, PQ457_09360, PQ457_13870, PQ457_17145, PQ457_17905.
(4) 4-Acetamidobutanoate => 4-Aminobutanoate. Reaction R01987.

## Proline biosynthesis, glutamate => proline (module M00015, partly present)
(1) L-Glutamate => L-Glutamyl 5-phosphate. ATP + L-Glutamate <=> ADP + L-Glutamyl 5-phosphate (R00239, EC 2.7.2.11). Catalysed by glutamate 5-kinase: proB (PQ457_03605).
(2) L-Glutamyl 5-phosphate => L-Glutamate 5-semialdehyde. L-Glutamate 5-semialdehyde + Orthophosphate + NADP+ <=> L-Glutamyl 5-phosphate + NADPH + H+ (R03313, EC 1.2.1.41). Catalysed by glutamate-5-semialdehyde dehydrogenase: PQ457_16080.
(3) L-Glutamate 5-semialdehyde <=> (S)-1-Pyrroline-5-carboxylate. L-Glutamate 5-semialdehyde <=> (S)-1-Pyrroline-5-carboxylate + H2O (R03314). Non-enzymatic.
(4) (S)-1-Pyrroline-5-carboxylate <=> L-Proline. Reaction R01251.

## Further reactions
* L-Ornithine => Putrescine. L-Ornithine <=> Putrescine + CO2 (R00670, EC 4.1.1.17). Catalysed by ornithine decarboxylase: PQ457_08670.
* 4-Guanidinobutanamide => 4-Guanidinobutanoate. 4-Guanidinobutanamide + H2O <=> 4-Guanidinobutanoate + Ammonia (R03180, EC 3.5.1.4). Catalysed by amidase: PQ457_05120.
* Agmatine => N-Carbamoylputrescine. Agmatine + H2O <=> N-Carbamoylputrescine + Ammonia (R01416, EC 3.5.3.12). Catalysed by agmatine deiminase: PQ457_15635.
* N-Carbamoylputrescine => Putrescine. N-Carbamoylputrescine + H2O <=> Putrescine + CO2 + Ammonia (R01152, EC 3.5.1.53). Catalysed by N-carbamoylputrescine amidase: aguB (PQ457_02955).
* 4-Aminobutyraldehyde => 4-Aminobutanoate. 4-Aminobutyraldehyde + NADP+ + H2O <=> 4-Aminobutanoate + NADPH + H+ (R01986, EC 1.2.1.3). Catalysed by aldehyde dehydrogenase (NAD+): PQ457_02280, PQ457_04840, PQ457_06255, PQ457_09360, PQ457_13870, PQ457_17145, PQ457_17905.
* 4-Aminobutyraldehyde => 4-Aminobutanoate. 4-Aminobutyraldehyde + NAD+ + H2O <=> 4-Aminobutanoate + NADH + H+ (R02549, EC 1.2.1.3). Catalysed by aldehyde dehydrogenase (NAD+): PQ457_02280, PQ457_04840, PQ457_06255, PQ457_09360, PQ457_13870, PQ457_17145, PQ457_17905.
* Carboxyspermidine => Spermidine. Carboxyspermidine <=> Spermidine + CO2 (R09081, EC 4.1.1.96). Catalysed by carboxynorspermidine decarboxylase: PQ457_08675.
* Agmatine => N1-[(S)-3-amino-3-carboxypropyl]agmatine. N1-[(S)-3-amino-3-carboxypropyl]agmatine + NADP+ + H2O <=> Agmatine + L-Aspartate 4-semialdehyde + NADPH + H+ (R13291, EC 1.5.1.55). Catalysed by carboxyaminopropylagmatine dehydrogenase: PQ457_08685.
* N-Methylhydantoin <=> N-Carbamoylsarcosine. ATP + N-Methylhydantoin + 2 H2O <=> ADP + Orthophosphate + N-Carbamoylsarcosine (R03187, EC 3.5.2.14). Catalysed by N-methylhydantoinase A: PQ457_16620; N-methylhydantoinase B: PQ457_16615.
* L-Glutamate 5-semialdehyde => L-Glutamate. L-Glutamate 5-semialdehyde + NAD+ + H2O <=> L-Glutamate + NADH + H+ (R00245, EC 1.2.1.88). Catalysed by RHH-type transcriptional regulator, proline utilization regulon repressor / proline dehydrogenase / delta 1-pyrroline-5-carboxylate dehydrogenase: putA.
* (S)-1-Pyrroline-5-carboxylate => L-Glutamate. (S)-1-Pyrroline-5-carboxylate + NAD+ + 2 H2O <=> L-Glutamate + NADH + H+ (R00707, EC 1.2.1.88). Catalysed by RHH-type transcriptional regulator, proline utilization regulon repressor / proline dehydrogenase / delta 1-pyrroline-5-carboxylate dehydrogenase: putA.
* L-4-Hydroxyglutamate semialdehyde => L-erythro-4-Hydroxyglutamate. L-erythro-4-Hydroxyglutamate + NADH + H+ <=> L-4-Hydroxyglutamate semialdehyde + NAD+ + H2O (R05051, EC 1.2.1.88). Catalysed by RHH-type transcriptional regulator, proline utilization regulon repressor / proline dehydrogenase / delta 1-pyrroline-5-carboxylate dehydrogenase: putA.
* L-erythro-4-Hydroxyglutamate => (4R)-4-Hydroxy-2-oxoglutarate. L-erythro-4-Hydroxyglutamate + 2-Oxoglutarate <=> (4R)-4-Hydroxy-2-oxoglutarate + L-Glutamate (R05052, EC 2.6.1.1). Catalysed by aspartate aminotransferase: PQ457_14965.
* L-1-Pyrroline-3-hydroxy-5-carboxylate => L-erythro-4-Hydroxyglutamate. L-1-Pyrroline-3-hydroxy-5-carboxylate + NAD+ + 2 H2O <=> L-erythro-4-Hydroxyglutamate + NADH + H+ (R04444, EC 1.2.1.88). Catalysed by RHH-type transcriptional regulator, proline utilization regulon repressor / proline dehydrogenase / delta 1-pyrroline-5-carboxylate dehydrogenase: putA.
* L-1-Pyrroline-3-hydroxy-5-carboxylate => L-erythro-4-Hydroxyglutamate. L-1-Pyrroline-3-hydroxy-5-carboxylate + NADP+ + 2 H2O <=> L-erythro-4-Hydroxyglutamate + NADPH + H+ (R04445, EC 1.2.1.88). Catalysed by RHH-type transcriptional regulator, proline utilization regulon repressor / proline dehydrogenase / delta 1-pyrroline-5-carboxylate dehydrogenase: putA.
* Peptide => L-Proline. Peptide + H2O <=> L-Proline + Peptide (R00135, EC 3.4.11.5). Catalysed by proline iminopeptidase: pip (PQ457_20140).
* Carboxynorspermidine => Norspermidine. Carboxynorspermidine <=> Norspermidine + CO2 (R09082, EC 4.1.1.96). Catalysed by carboxynorspermidine decarboxylase: PQ457_08675.

## Modules complete in this genome
* Proline degradation, proline => glutamate (M00970)
